# ABC transporters - Aureibaculum algae
KEGG pathway fbe02010
Organism: Aureibaculum algae (Prokaryotes > Bacteria > Bacteroidota > Aureibaculum)
Genes are placed on KEGG's reference pathway by orthology. The organism may not use every step.
Class: Environmental Information Processing > Membrane transport

## Interactions and regulation (reference wiring, genes placed by orthology)
  Key: -> activation, -| inhibition, => induced expression, =| repressed expression, --- binding, -+- dissociation, ..> indirect effect, -/- lost interaction, ... state change.
  Sodium cation is linked to the complex of FF125_20545 [natA] + FF125_20540 [natB] (relation type not given)
  Molybdate is linked to FF125_15535 [modF] (relation type not given)
  Lipoprotein is linked to the complex of FF125_10465 [lolD] + FF125_06075 [lolC_E_F]/FF125_19335 [lolC_E_F] (relation type not given)
  Lipopolysaccharide is linked to the complex of lptB + FF125_13835 [lptG] + FF125_06135 [lptF] (relation type not given)
  Phospholipid is linked to the complex of FF125_13390 [mlaF]/FF125_15925 [mlaF] + FF125_13395 [mlaE]/FF125_15920 [mlaE] + FF125_13385 [mlaD]/FF125_13985 [mlaD] (relation type not given)

## Genes
  FF125_15535: ATP-binding cassette domain-containing protein [K05776]
  FF125_13385: MCE family protein [K02067]
  FF125_13985: MCE family protein [K02067]
  FF125_13395: ABC transporter permease [K02066]
  FF125_15920: ABC transporter permease [K02066]
  FF125_13390: ATP-binding cassette domain-containing protein [K02065]
  FF125_15925: ATP-binding cassette domain-containing protein [K02065]
  FF125_20540: ABC transporter permease [K09696]
  FF125_20545: ATP-binding cassette domain-containing protein [K09697; EC 7.2.2.4]
  FF125_06075: ABC transporter permease [K09808]
  FF125_19335: ABC transporter permease [K09808]
  FF125_10465: ABC transporter ATP-binding protein [K09810; EC 7.6.2.-]
  FF125_06135: YjgP/YjgQ family permease [K07091]
  FF125_13835: YjgP/YjgQ family permease [K11720]
  lptB (FF125_10040): LPS export ABC transporter ATP-binding protein [K06861; EC 7.5.2.5]
  FF125_13495: ABC transporter permease [K19341]
  FF125_13490: ABC transporter ATP-binding protein [K19340]
  FF125_19350: FtsX-like permease family protein [K09811]
  FF125_21795: ATP-binding cassette domain-containing protein [K09812]
  FF125_07275: ABC transporter ATP-binding protein [K11085; EC 7.5.2.6]
  FF125_12750: ABC transporter ATP-binding protein [K18889]
  FF125_17290: ABC transporter ATP-binding protein [K18890]
  FF125_11720: peptidase domain-containing ABC transporter [K20344]
